Pathway: Acarbose and validamycin biosynthesis - Comamonas antarctica
KEGG pathway aant00525
Organism: Comamonas antarctica (Prokaryotes > Bacteria > Betaproteobacteria > Comamonas)
Genes are placed on KEGG's reference pathway by orthology. The organism may not use every step.
Class: Metabolism > Biosynthesis of other secondary metabolites

Reactions:
  D-Glucose 1-phosphate => dTDP-glucose. dTTP + D-Glucose 1-phosphate <=> Diphosphate + dTDP-glucose (R02328, EC 2.7.7.24). Catalysed by glucose-1-phosphate thymidylyltransferase: rfbA (HUK68_02015).
  dTDP-glucose => dTDP-4-oxo-6-deoxy-D-glucose. dTDP-glucose <=> dTDP-4-oxo-6-deoxy-D-glucose + H2O (R06513, EC 4.2.1.46). Catalysed by dTDP-glucose 4,6-dehydratase: rfbB (HUK68_02005).
